Lysine biosynthesis in Candidatus Methanomethylophilus alvi Mx1201
Subsystem of KBase model GCF_000300255.2, a genome-scale metabolic model of Candidatus Methanomethylophilus alvi Mx1201. It holds 7 reactions and 3 genes.
The model file names no subsystems; reactions are grouped by the subsystem or pathway that their identifiers have in BiGG, VMH, KEGG or MetaCyc, so a group may be only a fragment of its pathway.

1. LL-2,6-Diaminoheptanedioate 2-epimerase (rxn01974_c0), EC 5.1.1.7
   LL-2,6-Diaminopimelate <=> meso-2,6-Diaminopimelate  (cytosol)
   Genes: dapF [MMALV_RS07315]

2. meso-2,6-diaminoheptanedioate carboxy-lyase (L-lysine-forming) (rxn00313_c0), EC 4.1.1.20
   H+ + meso-2,6-Diaminopimelate => CO2 + L-Lysine  (cytosol)
   Genes: lysA [MMALV_RS07310]

3. UDP-N-acetylmuramoyl-L-alanyl-D-glutamate:(L)-meso-2,6-diaminoheptanedioate gamma-ligase (ADP-forming) (rxn02011_c0), EC 6.3.2.13
   ATP + meso-2,6-Diaminopimelate + UDP-N-acetylmuramoyl-L-alanyl-D-glutamate => ADP + Phosphate + H+ + UDP-N-acetylmuramoyl-L-alanyl-D-gamma-glutamyl-meso-2-6-diaminopimelate  (cytosol)

4. UDP-N-acetylmuramoyl-L-alanyl-D-glutamyl-meso-2,6-diaminoheptanedioate:D-alanyl-D-alanine ligase(ADP-forming) (rxn03164_c0), EC 6.3.2.10, 6.3.2.15
   ATP + Ala-Ala + UDP-N-acetylmuramoyl-L-alanyl-D-gamma-glutamyl-meso-2-6-diaminopimelate => ADP + Phosphate + H+ + UDP-N-acetylmuramoyl-L-alanyl-D-glutamyl-6-carboxy-L-lysyl-D-alanyl- D-alanine  (cytosol)

5. rxn03012 (rxn03012_c0), EC 3.5.99.-
   L-2-Amino-6-oxopimelate => H2O + H+ + tetrahydrodipicolinate  (cytosol)

6. acetyl-CoA:2-oxoglutarate C-acetyltransferase (thioester-hydrolysing, carboxymethyl forming) (rxn00202_c0), EC 2.3.3.14, 4.1.3.21
   H2O + Acetyl-CoA + 2-Oxoglutarate => CoA + H+ + Homocitrate  (cytosol)
   Genes: nifV [MMALV_RS02465]

7. 2,3,4,5-Tetrahydrodipicolinate:NADP+ oxidoreductase (rxn02929_c0), EC 1.3.1.26
   NADPH + H+ + Dihydrodipicolinate => NADP + tetrahydrodipicolinate  (cytosol)

Genes: dapF, lysA, nifV